Organism: Triticum aestivum
Source: MapMan bin assignment (PLAZA 5.0)

Genes assigned to this bin (3):
- LOC123085530 (DNA topoisomerase 6 subunit A3)
- LOC123092505 (DNA topoisomerase 6 subunit A3)
- LOC123097819 (DNA topoisomerase 6 subunit A3)

MapMan bin: Cell cycle organisation > DNA replication > endoreduplication > somatic DNA topoisomerase VI complex > subunit TOP6A
Identifier: 13.2.6.1.1
Parent bin: Cell cycle organisation > DNA replication > endoreduplication > somatic DNA topoisomerase VI complex
